Organism: Streptomyces zhaozhouensis. Proteins placed by automatic annotation (unreviewed entries).

Sub-pathway: dUMP from dCTP
Step 1 of 1: dCTP deaminase (dUMP-forming) (EC 3.5.4.30). Genes: dcd (SAMN06297387_10694, A0A286DV43)
  dCTP + 2 H2O = dUMP + NH4(+) + diphosphate [RHEA:19205]

Sub-pathway: dUMP from dCTP (dUTP route)
Step 2 of 2: dUTP diphosphatase (EC 3.6.1.23). Genes: dut (SAMN06297387_11581, A0A286DZY1)
  dUTP + H2O = dUMP + diphosphate + H(+) [RHEA:10248]

Pathway: dUMP biosynthesis (pyrimidine metabolism) in Streptomyces zhaozhouensis.
